Organism: Salpingoeca rosetta. Proteins placed by automatic annotation (unreviewed entries).

Other members. Genes: PTSG_00811 (F2TXJ6), PTSG_12968 (F2UNP2)

Pathway: L-lysine degradation via saccharopine pathway (amino-acid degradation) in Salpingoeca rosetta.
